Pectin degradation in Amborella trichopoda

Class: Glycan metabolism. Proteins placed by automatic annotation (unreviewed entries).

Sub-pathway: 2-dehydro-3-deoxy-D-gluconate from pectin
Step 1 of 5: pectinesterase (EC 3.1.1.11). Genes: AMTR_s00056p00166920 (U5CPU8), AMTR_s00038p00046180 (U5CX64), AMTR_s00036p00146430 (U5D4R9), AMTR_s00071p00109420 (U5DER4), AMTR_s00010p00161740 (W1NFB3), AMTR_s00010p00267890 (W1NH90), AMTR_s00129p00044320 (W1NJN7), AMTR_s00129p00070300 (W1NJR3), AMTR_s00129p00031200 (W1NKE2), AMTR_s00129p00073090 (W1NKI0), AMTR_s00129p00035520 (W1NKJ6), AMTR_s00129p00047530 (W1NL79), AMTR_s00129p00028250 (W1NL91), AMTR_s00129p00033080 (W1NL96), AMTR_s00129p00074780 (W1NLA3), AMTR_s00129p00068690 (W1NLC8), AMTR_s00123p00050980 (W1NNT4), AMTR_s00105p00078750 (W1NWN1), AMTR_s00106p00092510 (W1NZE3), AMTR_s00002p00230630 (W1NZV2), AMTR_s00147p00102150 (W1P3F5), AMTR_s00003p00085870 (W1P621), AMTR_s00003p00120050 (W1P6G7), AMTR_s00007p00264370 (W1P6M7), AMTR_s00003p00238240 (W1P6V5), AMTR_s00003p00239700 (W1P6V9), AMTR_s00007p00101250 (W1PC35), AMTR_s00007p00264470 (W1PC58), AMTR_s00027p00247950 (W1PLH3), AMTR_s00028p00077900 (W1PTF6), AMTR_s00040p00188020 (W1PZU9), AMTR_s00021p00242180 (W1Q0T1)
  [(1->4)-alpha-D-galacturonosyl methyl ester](n) + n H2O = [(1->4)-alpha-D-galacturonosyl](n) + n methanol + n H(+) [RHEA:22380]

Not placed at a step:
Other members. Genes: AMTR_s00038p00206660 (U5CWY6), AMTR_s00033p00227800 (U5CZ04), AMTR_s00039p00186640 (U5D0A5), AMTR_s00039p00189000 (U5D0T4), AMTR_s00033p00227850 (U5D1Z1), AMTR_s00052p00205230 (U5D4W7), AMTR_s00004p00123190 (W1NDI6), AMTR_s00129p00036660 (W1NKE9), AMTR_s00116p00025230 (W1NNX8), AMTR_s00120p00079770 (W1NR89), AMTR_s00120p00111300 (W1NRA0), AMTR_s00116p00020830 (W1NSI1), AMTR_s00484p00010160 (W1NUK4), AMTR_s01006p00010800 (W1NVN5), AMTR_s00102p00102440 (W1NZ12), AMTR_s00042p00143440 (W1P6N5), AMTR_s00078p00106380 (W1P880), AMTR_s00076p00183040 (W1PAU9), AMTR_s00140p00036490 (W1PAY8), AMTR_s00076p00183030 (W1PCG6), AMTR_s00007p00264500 (W1PCV4), AMTR_s00014p00175040 (W1PMW4), AMTR_s00171p00044290 (W1PQZ9), AMTR_s00040p00233690 (W1PTB8), AMTR_s00024p00210520 (W1PTQ3), AMTR_s00025p00066690 (W1PWY6), AMTR_s00041p00033580 (W1PYU4), AMTR_s00049p00173370 (W1Q050)
